Selenocompound metabolism - Lacticaseibacillus styriensis
KEGG pathway lsb00450
Organism: Lacticaseibacillus styriensis (Prokaryotes > Bacteria > Bacilli > Lacticaseibacillus)
Projected from a reference pathway through KEGG orthologs, so not all of it need apply to this organism.
Only part of this genome's gene assignments is listed here.
Class: Metabolism > Metabolism of other amino acids

[Reactions]
  L-Selenocysteine => L-Alanine + Hydrogen selenide. L-Selenocysteine + Reduced acceptor <=> Hydrogen selenide + L-Alanine + Acceptor (R03599, EC 4.4.1.16). Catalysed by cysteine desulfurase / selenocysteine lyase: LACSTY_001182.
  L-Selenocystathionine => Selenohomocysteine. L-Selenocystathionine + H2O <=> Selenohomocysteine + Ammonia + Pyruvate (R04941, EC 4.4.1.13). Catalysed by cysteine-S-conjugate beta-lyase: LACSTY_002726; cysteine-S-conjugate beta-lyase: LACSTY_000365, LACSTY_000849.
  Selenohomocysteine => L-Selenomethionine. Selenohomocysteine + 5-Methyltetrahydropteroyltri-L-glutamate <=> L-Selenomethionine + Tetrahydropteroyltri-L-glutamate (R09365, EC 2.1.1.14). Catalysed by 5-methyltetrahydropteroyltriglutamate--homocysteine methyltransferase: metE (LACSTY_000503).
  L-Selenomethionine => Selenomethionyl-tRNA(Met). ATP + L-Selenomethionine + tRNA(Met) <=> AMP + Diphosphate + Selenomethionyl-tRNA(Met) (R04773, EC 6.1.1.10). Catalysed by methionyl-tRNA synthetase: metG (LACSTY_002527).
  Selenite => Hydrogen selenide. Hydrogen selenide + 3 NADP+ + 3 H2O <=> Selenite + 3 NADPH + 5 H+ (R03596, EC 1.8.1.9). Catalysed by thioredoxin reductase (NADPH): trxB (LACSTY_000902).
  Methylselenic acid => Methaneselenol. 2 NADPH + 2 H+ + Methylselenic acid <=> 2 NADP+ + 2 H2O + Methaneselenol (R09372, EC 1.8.1.9). Catalysed by thioredoxin reductase (NADPH): trxB.
